Organism: Propioniciclava sinopodophylli. Proteins placed by automatic annotation (unreviewed entries).

Sub-pathway: D-alanine from L-alanine
Step 1 of 1: alanine racemase (EC 5.1.1.1). Genes: alr (ET989_05790, A0A4Q9KGA5)
  L-alanine = D-alanine [RHEA:20249]

Pathway: D-alanine biosynthesis (amino-acid biosynthesis) in Propioniciclava sinopodophylli.
